One subsystem of EMBL GEMs Atopostipes suicloacalis DSM 15692, a genome-scale metabolic model of Atopostipes suicloacalis DSM 15692: 35 reactions and 1 gene.
The model file names no subsystems; reactions are grouped by the subsystem or pathway that their identifiers have in BiGG, VMH, KEGG or MetaCyc, so a group may be only a fragment of its pathway.

- (R)-Propane-1,2-diol [extracellular space] <=> (R)-Propane-1,2-diol [periplasm]. (R)-Propane-1,2-diol transport via diffusion (extracellular to periplasm), no gene assigned.
- L-alanine-D-glutamate-meso-2,6-diaminoheptanedioate-D-alanine [extracellular space] <=> L-alanine-D-glutamate-meso-2,6-diaminoheptanedioate-D-alanine [periplasm]. LalaDgluMdapDala (pentapeptide) transport via diffusion (extracellular to periplasm), no gene assigned.
- Adenine [extracellular space] <=> Adenine [periplasm]. Adenine transport via diffusion (extracellular to periplasm), no gene assigned.
- N-Acetyl-D-glucosamine(anhydrous)N-Acetylmuramic acid [extracellular space] <=> N-Acetyl-D-glucosamine(anhydrous)N-Acetylmuramic acid [periplasm]. GlcNAc-anhMurNAc transport via diffusion (extracellular to periplasm), no gene assigned.
- Cadmium [extracellular space] <=> Cadmium [periplasm]. Cadmium (Cd+2) transport via diffusion (extracellular to periplasm), no gene assigned.
- Cys-Gly [extracellular space] <=> Cys-Gly [periplasm]. L-Cysteinylglycine transport via diffusion (extracellular to periplasm), no gene assigned.
- Cellobiose [extracellular space] <=> Cellobiose [periplasm]. Cellobiose transport transport via diffusion extracellular to periplasm, encoded by WP_073298467.1.
- Cellobiose [periplasm] => Cellobiose [cytosol]. Cellobiose transport via permease, no gene assigned.
- Co2+ [extracellular space] <=> Co2+ [periplasm]. Cobalt (Co+2) transport via diffusion (extracellular to periplasm), no gene assigned.
- L-Carnitine [extracellular space] <=> L-Carnitine [periplasm]. L-carnitine transport via diffusion (extracellular to periplasm), no gene assigned.
- Cu+ [extracellular space] <=> Cu+ [periplasm]. Copper (Cu+1) transport via diffusion (extracellular to periplasm), no gene assigned.
- L-Cysteine [extracellular space] <=> L-Cysteine [periplasm]. L-cysteine transport via diffusion (extracellular to periplasm), no gene assigned.
- D-Alanine [extracellular space] <=> D-Alanine [periplasm]. D-Alanine transport via diffusion (extracellular to periplasm), no gene assigned.
- D Arabinose [extracellular space] <=> D Arabinose [periplasm]. D-arabinose transport via diffusion (extracellular to periplasm), encoded by WP_073298467.1.
- Formaldehyde [extracellular space] <=> Formaldehyde [periplasm]. Formaldehyde transport via diffusion (extracellular to periplasm), no gene assigned.
- D-Fructose [extracellular space] <=> D-Fructose [periplasm]. D-fructose transport via diffusion (extracellular to periplasm), no gene assigned.
- D-Galactose [extracellular space] <=> D-Galactose [periplasm]. D-galactose transport via diffusion (extracellular to periplasm), no gene assigned.
- Gamma-butyrobetaine [extracellular space] <=> Gamma-butyrobetaine [periplasm]. Gamma-butyrobetaine transport via diffusion (extracellular to periplasm), no gene assigned.
- H2O [extracellular space] <=> H2O [periplasm]. H2O transport via diffusion (extracellular to periplasm), spontaneous (no gene).
- Hydrogen sulfide [extracellular space] <=> Hydrogen sulfide [periplasm]. H2s transport via diffusion (extracellular to periplasm), no gene assigned.
- L-Idonate [extracellular space] <=> L-Idonate [periplasm]. L-idonate transport via diffusion (extracellular to periplasm), no gene assigned.
- Potassium [extracellular space] <=> Potassium [periplasm]. Potassium transport via diffusion (extracellular to periplasm), no gene assigned.
- Lactose [extracellular space] <=> Lactose [periplasm]. Lactose transport via diffusion (extracellular to periplasm), no gene assigned.
- 2(alpha-D-Mannosyl)-D-glycerate [extracellular space] <=> 2(alpha-D-Mannosyl)-D-glycerate [periplasm]. 2-O-alpha-mannosyl-D-glycerate transport via diffusion (extracellular to periplasm), no gene assigned.
- Melibiose [extracellular space] <=> Melibiose [periplasm]. Melibiose transport via diffusion (extracellular to periplasm), no gene assigned.
- Magnesium [extracellular space] <=> Magnesium [periplasm]. Magnesium (Mg+2) transport via diffusion (extracellular to periplasm), no gene assigned.
- Ammonium [extracellular space] <=> Ammonium [periplasm]. Ammonia transport via diffusion (extracellular to periplasm), spontaneous (no gene).
- L-Prolinylglycine [extracellular space] <=> L-Prolinylglycine [periplasm]. L-Prolinylglycine transport via diffusion (extracellular to periplasm), no gene assigned.
- Putrescine [extracellular space] <=> Putrescine [periplasm]. Putrescine transport via diffusion (extracellular to periplasm), no gene assigned.
- Pyruvate [extracellular space] <=> Pyruvate [periplasm]. Pyruvate transport via diffusion (extracellular to periplasm), no gene assigned.
- Quinate [extracellular space] <=> Quinate [periplasm]. Quinate transport via diffusion (extracellular to periplasm), no gene assigned.
- Raffinose [extracellular space] <=> Raffinose [periplasm]. Raffinose transport transport via diffusion extracellular to periplasm, encoded by WP_073298467.1.
- Salicin [extracellular space] <=> Salicin [periplasm]. Salicin transport transport via diffusion extracellular to periplasm, encoded by WP_073298467.1.
- Sucrose [extracellular space] <=> Sucrose [periplasm]. Sucrose transport transport via diffusion (extracellular to periplasm), no gene assigned.
- Trehalose [extracellular space] <=> Trehalose [periplasm]. Trehalose transport via diffusion (extracellular to periplasm), no gene assigned.

Subsystem: Transport, Outer Membrane Porin